Lipid metabolism > glycerolipid biosynthesis > diacylglycerol > phosphatidate phosphatase (LPP-gamma)
Sequoiadendron giganteum, MapMan bin assignment (PLAZA 5.0)

Identifier: 5.2.2.3
Parent bin: Lipid metabolism > glycerolipid biosynthesis > diacylglycerol

Genes assigned to this bin (1):
- SEGI_14044
